Organism: Cystoisospora suis. Proteins placed by automatic annotation (unreviewed entries).

Sub-pathway: CTP from UDP
Step 2 of 2: CTP synthase (glutamine hydrolyzing) (EC 6.3.4.2). Genes: CSUI_000935 (A0A2C6LC59)
  UTP + L-glutamine + ATP + H2O = CTP + L-glutamate + ADP + phosphate + 2 H(+) [RHEA:26426]

Pathway: CTP biosynthesis via de novo pathway (pyrimidine metabolism) in Cystoisospora suis.
